Organism: Tarenaya hassleriana
Source: MapMan bin assignment (PLAZA 5.0)

Genes assigned to this bin (1):
- THA.LOC104819712

MapMan bin: RNA processing > RNA surveillance > exosome complex > associated co-factor activities > exoribonuclease (Dis3/RRP44)
Identifier: 16.4.1.2.2
Parent bin: RNA processing > RNA surveillance > exosome complex > associated co-factor activities
